Organism: Trichomalopsis sarcophagae. Proteins placed by automatic annotation (unreviewed entries).

Sub-pathway: L-glutamate from L-proline
Step 2 of 2: L-glutamate gamma-semialdehyde dehydrogenase (EC 1.2.1.88). Genes: TSAR_015589 (A0A232F6H4)
  L-glutamate 5-semialdehyde + NAD(+) + H2O = L-glutamate + NADH + 2 H(+) [RHEA:30235]

Pathway: L-proline degradation into L-glutamate (amino-acid degradation) in Trichomalopsis sarcophagae.
